L-tryptophan biosynthesis in Auraticoccus monumenti

Class: Amino-acid biosynthesis. Proteins placed by automatic annotation (unreviewed entries).

Sub-pathway: L-tryptophan from chorismate
Step 1 of 5: anthranilate synthase (EC 4.1.3.27). Genes: trpE (SAMN04489747_2834, A0A1G7B498)
  chorismate + L-glutamine = anthranilate + pyruvate + L-glutamate + H(+) [RHEA:21732]
Step 2 of 5: anthranilate phosphoribosyltransferase (EC 2.4.2.18). Genes: trpD (SAMN04489747_3713, A0A1G7DVI8)
  N-(5-phospho-beta-D-ribosyl)anthranilate + diphosphate = 5-phospho-alpha-D-ribose 1-diphosphate + anthranilate [RHEA:11768]
Step 4 of 5: indole-3-glycerol-phosphate synthase (EC 4.1.1.48). Genes: trpC (SAMN04489747_2837, A0A1G7B458)
  1-(2-carboxyphenylamino)-1-deoxy-D-ribulose 5-phosphate + H(+) = (1S,2R)-1-C-(indol-3-yl)glycerol 3-phosphate + CO2 + H2O [RHEA:23476]
Step 5 of 5: tryptophan synthase (EC 4.2.1.20). Genes: trpB (SAMN04489747_2838, A0A1G7B502), trpA (SAMN04489747_2839, A0A1G7B6U3)
  (1S,2R)-1-C-(indol-3-yl)glycerol 3-phosphate + L-serine = D-glyceraldehyde 3-phosphate + L-tryptophan + H2O [RHEA:10532]
